Organism: Mus musculus
Source: Rat Genome Database disease ontology annotations
Evidence codes: ISO sequence orthology

Genes annotated directly (1):
- Tlr4 (toll-like receptor 4): ISO PMID:21155840

Disease: Acanthamoeba Keratitis
Infection of the cornea by an ameboid protozoan which may cause corneal ulceration leading to blindness.
Identifier: DOID:9001552
Synonyms: Acanthamoeba Keratitides
Parent terms: is a keratitis; is a Parasitic Eye Infections; is a amebiasis
